Folate Metabolism in Pseudomonas pelagia CL AP6
Subsystem of EMBL GEMs Pseudomonas pelagia CL AP6, a genome-scale metabolic model of Pseudomonas pelagia CL AP6. It holds 10 reactions and 14 genes.
The model file names no subsystems; reactions are grouped by the subsystem or pathway that their identifiers have in BiGG, VMH, KEGG or MetaCyc, so a group may be only a fragment of its pathway.

reaction | equation | compartment | EC | gene rule | PMID
GCALDD: Glycolaldehyde dehydrogenase | Glycolaldehyde + H2O + NAD+ => Glycolate + 2 H+ + NADH | cytosol | 1.2.1.21 | WP_022963143.1 or WP_022964747.1 | -
HPPK: 2-amino-4-hydroxy-6-hydroxymethyldihydropteridine diphosphokinase | ATP + 2 Amino 4 hydroxy 6 hydroxymethyl 7 8 dihydropteridine => AMP + H+ + 2 Amino 4 hydroxy 6 hydroxymethyl 7 8 dihydropteridine diphosphate | cytosol | - | WP_022961599.1 or WP_022964514.1 | -
FOLD3: Dihydropteroate synthase | 4-Aminobenzoate + 2 Amino 4 hydroxy 6 hydroxymethyl 7 8 dihydropteridine diphosphate => Dihydropteroate + Diphosphate | cytosol | 2.5.1.15 | WP_022961599.1 or WP_022964566.1 | -
FOMETRi: Aminomethyltransferase | 5-Formyltetrahydrofolate + H+ => H2O + 5,10-Methenyltetrahydrofolate | cytosol | 2.1.2.10 | WP_022961691.1 | -
MTHFC: Methenyltetrahydrofolate cyclohydrolase | H2O + 5,10-Methenyltetrahydrofolate <=> 10-Formyltetrahydrofolate + H+ | cytosol | 3.5.4.9 | WP_022962305.1 | -
FTHFD: Formyltetrahydrofolate deformylase | 10-Formyltetrahydrofolate + H2O => Formate + H+ + 5,6,7,8-Tetrahydrofolate | cytosol | 3.5.1.10 | WP_022964640.1 | -
GLYCL: Glycine Cleavage System | Glycine + NAD+ + 5,6,7,8-Tetrahydrofolate => CO2 + 5,10-Methylenetetrahydrofolate + NADH + Ammonium | cytosol | 2.1.2.10 | WP_022961700.1 and WP_022961701.1 and WP_022961702.1 and WP_022963098.1 | -
MTHFD: Methylenetetrahydrofolate dehydrogenase (NADP) | 5,10-Methylenetetrahydrofolate + NADP+ <=> 5,10-Methenyltetrahydrofolate + NADPH | cytosol | 1.5.1.5 | WP_022962305.1 | -
THFAT: Tetrahydrofolate aminomethyltransferase | H2O + 5,10-Methenyltetrahydrofolate => 5-Formyltetrahydrofolate + H+ | cytosol | 2.1.2.10 | WP_022961438.1 | -
MTHFR3: 5 10 methylenetetrahydrofolatereductase  NADPH | 2 H+ + 5,10-Methylenetetrahydrofolate + NADPH => 5-Methyltetrahydrofolate + NADP+ | cytosol | 1.5.1.20 | WP_022961638.1 | -